L-arginine biosynthesis in Clostridium sartagoforme AAU1

Class: Amino-acid biosynthesis. Proteins placed by automatic annotation (unreviewed entries).

Sub-pathway: N(2)-acetyl-L-ornithine from L-glutamate
Step 1 of 4: amino-acid N-acetyltransferase (EC 2.3.1.1); glutamate N-acetyltransferase (EC 2.3.1.35). Genes: argJ (A500_02281, R9CEU6)
  L-glutamate + acetyl-CoA = N-acetyl-L-glutamate + CoA + H(+) [RHEA:24292]
  N(2)-acetyl-L-ornithine + L-glutamate = N-acetyl-L-glutamate + L-ornithine [RHEA:15349]
Step 2 of 4: acetylglutamate kinase (EC 2.7.2.8). Genes: argB (A500_02286, R9CFT3)
  N-acetyl-L-glutamate + ATP = N-acetyl-L-glutamyl 5-phosphate + ADP [RHEA:14629]
Step 3 of 4: N-acetyl-gamma-glutamyl-phosphate reductase (EC 1.2.1.38). Genes: argC (A500_02276, R9CF16)
  N-acetyl-L-glutamate 5-semialdehyde + phosphate + NADP(+) = N-acetyl-L-glutamyl 5-phosphate + NADPH + H(+) [RHEA:21588]
Step 4 of 4: acetylornithine transaminase (EC 2.6.1.11). Genes: argD (A500_02291, R9CL29)
  N(2)-acetyl-L-ornithine + 2-oxoglutarate = N-acetyl-L-glutamate 5-semialdehyde + L-glutamate [RHEA:18049]

Sub-pathway: carbamoyl phosphate from bicarbonate
Step 1 of 1: carbamoyl-phosphate synthase (glutamine-hydrolyzing) (EC 6.3.5.5). Genes: carA (A500_07736, R9CC18)
  hydrogencarbonate + L-glutamine + 2 ATP + H2O = carbamoyl phosphate + L-glutamate + 2 ADP + phosphate + 2 H(+) [RHEA:18633]
  L-glutamine + H2O = L-glutamate + NH4(+) [RHEA:15889]
Step 1 of 1: carbamoyl-phosphate synthase (glutamine-hydrolyzing) (EC 6.3.5.5); carbamoyl-phosphate synthase (ammonia) (EC 6.3.4.16). Genes: carB (A500_07731, R9CB24)
  hydrogencarbonate + L-glutamine + 2 ATP + H2O = carbamoyl phosphate + L-glutamate + 2 ADP + phosphate + 2 H(+) [RHEA:18633]
  hydrogencarbonate + NH4(+) + 2 ATP = carbamoyl phosphate + 2 ADP + phosphate + 2 H(+) [RHEA:18029]

Sub-pathway: L-arginine from L-ornithine and carbamoyl phosphate
Step 2 of 3: argininosuccinate synthase (EC 6.3.4.5). Genes: argG (A500_02266, R9CL26)
  L-citrulline + L-aspartate + ATP = 2-(N(omega)-L-arginino)succinate + AMP + diphosphate + H(+) [RHEA:10932]
Step 3 of 3: argininosuccinate lyase (EC 4.3.2.1). Genes: argH (A500_02271, R9CEZ3)
  2-(N(omega)-L-arginino)succinate = fumarate + L-arginine [RHEA:24020]

Not placed at a step:
Other members. Genes: argR (A500_17145, R9BTD5)
